Purine catabolism in Lactobacillus dextrinicus DSM 20335
Subsystem of AGORA2 Lactobacillus dextrinicus DSM 20335, a genome-scale metabolic model of Lactobacillus dextrinicus DSM 20335, version 2.01. It holds 8 reactions and 6 genes.
Reactions are grouped by the subsystem they have in other AGORA2 strains.

reaction | equation | compartment | EC | gene rule | PMID
5AIZCDC: 5aizc decarboxylase | 5-amino-1-(5-phospho-D-ribosyl)imidazole-4-carboxylate + H+ -> 5-amino-1-(5-phospho-D-ribosyl)imidazole + CO2 | cytoplasm | 4.1.1.21 | (FC84_RS07430 and FC84_RS07425) or FC84_RS07425 or FC84_RS07430 | -
ADA: Adenosine Deaminase | Adenosine + H2O + H+ -> Inosine + Ammonium | cytoplasm | 3.5.4.4 | FC84_RS06315 | -
PUNP5: Purine-Nucleoside Phosphorylase (Inosine) | Inosine + phosphate <-> Hypoxanthine + alpha-D-Ribose 1-phosphate | cytoplasm | 2.4.2.1, 2.4.2.15 | FC84_RS06705 | -
PUNP6: Purine-Nucleoside Phosphorylase (Deoxyinosine) | Deoxyinosine + phosphate <-> 2-Deoxy-D-ribose 1-phosphate + Hypoxanthine | cytoplasm | 2.4.2.1, 2.4.2.4 | FC84_RS06705 | -
PUNP2: Purine-Nucleoside Phosphorylase (Deoxyadenosine) | 2-deoxyadenosine + phosphate <-> 2-Deoxy-D-ribose 1-phosphate + Adenine | cytoplasm | 2.4.2.1 | FC84_RS06705 | -
PUNP4: Purine-Nucleoside Phosphorylase (Deoxyguanosine) | Deoxyguanosine + phosphate <-> 2-Deoxy-D-ribose 1-phosphate + Guanine | cytoplasm | 2.4.2.1, 2.4.2.4 | FC84_RS06705 | -
PUNP3: Purine-Nucleoside Phosphorylase (Guanosine) | Guanosine + phosphate <-> Guanine + alpha-D-Ribose 1-phosphate | cytoplasm | 2.4.2.1, 2.4.2.15 | FC84_RS06705 | -
XPPT: xanthine phosphoribosyltransferase | 5-Phospho-alpha-D-ribose 1-diphosphate + Xanthine -> Diphosphate + Xanthosine 5-phosphate | cytoplasm | 2.4.2.22, 2.4.2.8 | FC84_RS00025 or FC84_RS07160 | -